Organism: Vanilla planifolia
Source: MapMan bin assignment (PLAZA 5.0)

Genes assigned to this bin (2):
- HPP92_005235
- HPP92_008781

MapMan bin: Phytohormone action > brassinosteroid > biosynthesis > 3-epi-6-deoxocathasterone 23-monooxygenase
Identifier: 11.3.1.4
Parent bin: Phytohormone action > brassinosteroid > biosynthesis
